MapMan bin: Cellular respiration > oxidative phosphorylation > NADH dehydrogenase complex > non-core modules > alpha subcomplex > component NDUFA12
Species: Petunia axillaris
Database: MapMan bin assignment (PLAZA 5.0)
Identifier: 2.4.1.4.1.9
Parent bin: Cellular respiration > oxidative phosphorylation > NADH dehydrogenase complex > non-core modules > alpha subcomplex

Genes assigned to this bin (1):
- Peaxi162Scf00745g00854
